MapMan bin: Protein homeostasis > proteolysis > metallopeptidase activities > FtsH endopeptidase activities > FtsH mitochondrial protease complexes
Species: Eucalyptus grandis
Database: MapMan bin assignment (PLAZA 5.0)
Identifier: 19.4.5.8.1
Parent bin: Protein homeostasis > proteolysis > metallopeptidase activities > FtsH endopeptidase activities
Child terms with annotated genes: Protein homeostasis > proteolysis > metallopeptidase activities > FtsH endopeptidase activities > FtsH mitochondrial protease complexes > component FtsH4/11 (2); Protein homeostasis > proteolysis > metallopeptidase activities > FtsH endopeptidase activities > FtsH mitochondrial protease complexes > FtsH3/10 matrix-AAA protease heterodimers (4)

Protein homeostasis > proteolysis > metallopeptidase activities > FtsH endopeptidase activities > FtsH mitochondrial protease complexes > component FtsH4/11 (2):
LOC104438027, LOC104436312

Protein homeostasis > proteolysis > metallopeptidase activities > FtsH endopeptidase activities > FtsH mitochondrial protease complexes > FtsH3/10 matrix-AAA protease heterodimers (4):
- Eucgr.B02325
- LOC104422676 (prohibitin-3, mitochondrial)
- LOC104432704 (ATP-dependent zinc metalloprotease FTSH 10, mitochondrial)
- LOC104432708 (ATP-dependent zinc metalloprotease FTSH 10, mitochondrial)
